Glycerol degradation via glycerol kinase pathway in Halomonas stenophila

Class: Polyol metabolism. Proteins placed by automatic annotation (unreviewed entries).

Sub-pathway: sn-glycerol 3-phosphate from glycerol
Step 1 of 1: glycerol kinase (EC 2.7.1.30). Genes: glpK (FHR97_000495, A0A7W5ERY4)
  glycerol + ATP = sn-glycerol 3-phosphate + ADP + H(+) [RHEA:21644]
